Glycolysis in Phytohabitans suffuscus

Class: Carbohydrate degradation. Proteins placed by automatic annotation (unreviewed entries).

Sub-pathway: D-glyceraldehyde 3-phosphate and glycerone phosphate from D-glucose
Step 2 of 4: glucose-6-phosphate isomerase (EC 5.3.1.9). Genes: pgi2 (Psuf_045190, A0A6F8YME2)
  alpha-D-glucose 6-phosphate = beta-D-fructose 6-phosphate [RHEA:11816]
Step 3 of 4: diphosphate--fructose-6-phosphate 1-phosphotransferase (EC 2.7.1.90). Genes: pfkA1 (Psuf_012610, A0A6F8YD96)
  beta-D-fructose 6-phosphate + diphosphate = beta-D-fructose 1,6-bisphosphate + phosphate + H(+) [RHEA:13613]
Step 4 of 4: fructose-bisphosphate aldolase (EC 4.1.2.13). Genes: fba_1 (Psuf_031070, A0A6F8YI34)
  beta-D-fructose 1,6-bisphosphate = D-glyceraldehyde 3-phosphate + dihydroxyacetone phosphate [RHEA:14729]

Sub-pathway: D-glyceraldehyde 3-phosphate from glycerone phosphate
Step 1 of 1: triose-phosphate isomerase (EC 5.3.1.1). Genes: tpiA (Psuf_007590, A0A6F8YBH5)
  D-glyceraldehyde 3-phosphate = dihydroxyacetone phosphate [RHEA:18585]

Sub-pathway: pyruvate from D-glyceraldehyde 3-phosphate
Step 2 of 5: phosphoglycerate kinase (EC 2.7.2.3). Genes: pgk (Psuf_007600, A0A6F8YBK1)
  (2R)-3-phosphoglycerate + ATP = (2R)-3-phospho-glyceroyl phosphate + ADP [RHEA:14801]
Step 3 of 5: phosphoglycerate mutase (2,3-diphosphoglycerate-dependent) (EC 5.4.2.11); phosphoglycerate mutase (2,3-diphosphoglycerate-independent) (EC 5.4.2.12). Genes: gpm (Psuf_027770, A0A6F8YH45)
  (2R)-2-phosphoglycerate = (2R)-3-phosphoglycerate [RHEA:15901]
Step 4 of 5: phosphopyruvate hydratase (EC 4.2.1.11). Genes: eno1 (Psuf_042440, A0A6F8YLW1)
  (2R)-2-phosphoglycerate = phosphoenolpyruvate + H2O [RHEA:10164]
Step 5 of 5: pyruvate kinase (EC 2.7.1.40). Genes: Psuf_057570 (A0A6F8YQS8)
  pyruvate + ATP = phosphoenolpyruvate + ADP + H(+) [RHEA:18157]
